Butanoate metabolism in Legionella spiritensis Mt St Helens 9
Subsystem of EMBL GEMs Legionella spiritensis Mt St Helens 9, a genome-scale metabolic model of Legionella spiritensis Mt St Helens 9. It holds 5 reactions and 4 genes.
The model file names no subsystems; reactions are grouped by the subsystem or pathway that their identifiers have in BiGG, VMH, KEGG or MetaCyc, so a group may be only a fragment of its pathway.

1. Acetoin dehydrogenase (ACTD), EC 1.1.1.303
   NAD+ + R Acetoin → H+ + NADH + Diacetyl  (cytosol)
   Genes: WP_058484825.1

2. Acetoin dehydrogenase (ACTDa)
   NADP+ + R Acetoin → H+ + NADPH + Diacetyl  (cytosol)
   Genes: WP_058484825.1

3. Butyrate kinase (BUTKr), EC 2.7.2.7
   ATP + Butyrate (n-C4:0) → ADP + Butanoyl phosphate  (cytosol)

4. Phosphate butyryltransferase (PBUTT), EC 2.3.1.19
   Butanoyl-CoA + Phosphate ⇌ CoA + Butanoyl phosphate  (cytosol)
   Genes: WP_058483190.1

5. HCO3 equilibration reaction (HCO3E), EC 4.2.1.1
   CO2 + H2O ⇌ H+ + Bicarbonate  (cytosol)
   Genes: WP_058482711.1 or WP_058484547.1 (can also be spontaneous)

Genes: WP_058484825.1, WP_058482711.1, WP_058484547.1, WP_058483190.1